Organism: Bordetella genomosp. 13. Proteins placed by automatic annotation (unreviewed entries).

Sub-pathway: D-glyceraldehyde 3-phosphate and glycerone phosphate from D-glucose
Step 2 of 4: glucose-6-phosphate isomerase (EC 5.3.1.9). Genes: pgi (CAL15_04315, A0A1W6ZA02)
  alpha-D-glucose 6-phosphate = beta-D-fructose 6-phosphate [RHEA:11816]
Step 4 of 4: fructose-bisphosphate aldolase (EC 4.1.2.13). Genes: CAL15_13640 (A0A1W6ZDJ5)
  beta-D-fructose 1,6-bisphosphate = D-glyceraldehyde 3-phosphate + dihydroxyacetone phosphate [RHEA:14729]

Sub-pathway: D-glyceraldehyde 3-phosphate from glycerone phosphate
Step 1 of 1: triose-phosphate isomerase (EC 5.3.1.1). Genes: tpiA (CAL15_17440, A0A1W6ZF31)
  D-glyceraldehyde 3-phosphate = dihydroxyacetone phosphate [RHEA:18585]

Sub-pathway: pyruvate from D-glyceraldehyde 3-phosphate
Step 2 of 5: phosphoglycerate kinase (EC 2.7.2.3). Genes: pgk (CAL15_13750, A0A1W6ZDL5)
  (2R)-3-phosphoglycerate + ATP = (2R)-3-phospho-glyceroyl phosphate + ADP [RHEA:14801]
Step 3 of 5: phosphoglycerate mutase (2,3-diphosphoglycerate-dependent) (EC 5.4.2.11); phosphoglycerate mutase (2,3-diphosphoglycerate-independent) (EC 5.4.2.12). Genes: gpmA (CAL15_22350, A0A1W6ZHH0)
  (2R)-2-phosphoglycerate = (2R)-3-phosphoglycerate [RHEA:15901]
Step 4 of 5: phosphopyruvate hydratase (EC 4.2.1.11). Genes: eno (CAL15_16435, A0A1W6ZEM8)
  (2R)-2-phosphoglycerate = phosphoenolpyruvate + H2O [RHEA:10164]
Step 5 of 5: pyruvate kinase (EC 2.7.1.40). Genes: CAL15_19525 (A0A1W6ZG98)
  pyruvate + ATP = phosphoenolpyruvate + ADP + H(+) [RHEA:18157]

Pathway: glycolysis (carbohydrate degradation) in Bordetella genomosp. 13.
